Organism: Carpinus fangiana
Source: MapMan bin assignment (PLAZA 5.0)

Genes assigned to this bin (3):
- Cfa005233
- Cfa017889
- Cfa022785

MapMan bin: Redox homeostasis > ascorbate-based redox regulation > ascorbate peroxidase (APX)
Identifier: 10.5.1
Parent bin: Redox homeostasis > ascorbate-based redox regulation
